Organism: Roseovarius bejariae. Proteins placed by automatic annotation (unreviewed entries).

Sub-pathway: (S)-tetrahydrodipicolinate from L-aspartate
Step 1 of 4: aspartate kinase (EC 2.7.2.4). Genes: FDP25_01495 (A0A844CKU6)
  L-aspartate + ATP = 4-phospho-L-aspartate + ADP [RHEA:23776]
Step 2 of 4: aspartate-semialdehyde dehydrogenase (EC 1.2.1.11). Genes: asd (FDP25_05650, A0A844CZ57)
  L-aspartate 4-semialdehyde + phosphate + NADP(+) = 4-phospho-L-aspartate + NADPH + H(+) [RHEA:24284]
Step 3 of 4: 4-hydroxy-tetrahydrodipicolinate synthase (EC 4.3.3.7). Genes: dapA (FDP25_07655, A0A844CP98)
  L-aspartate 4-semialdehyde + pyruvate = (2S,4S)-4-hydroxy-2,3,4,5-tetrahydrodipicolinate + H2O + H(+) [RHEA:34171]
Step 4 of 4: 4-hydroxy-tetrahydrodipicolinate reductase (EC 1.17.1.8). Genes: dapB (FDP25_10645, A0A844D0X6)
  (S)-2,3,4,5-tetrahydrodipicolinate + NADP(+) + H2O = (2S,4S)-4-hydroxy-2,3,4,5-tetrahydrodipicolinate + NADPH + H(+) [RHEA:35331]
  (S)-2,3,4,5-tetrahydrodipicolinate + NAD(+) + H2O = (2S,4S)-4-hydroxy-2,3,4,5-tetrahydrodipicolinate + NADH + H(+) [RHEA:35323]

Sub-pathway: LL-2,6-diaminopimelate from (S)-tetrahydrodipicolinate (succinylase route)
Step 1 of 3: 2,3,4,5-tetrahydropyridine-2,6-dicarboxylate N-succinyltransferase (EC 2.3.1.117). Genes: dapD (FDP25_11380, A0A844CZJ6)
  (S)-2,3,4,5-tetrahydrodipicolinate + succinyl-CoA + H2O = (S)-2-succinylamino-6-oxoheptanedioate + CoA [RHEA:17325]
Step 3 of 3: succinyl-diaminopimelate desuccinylase (EC 3.5.1.18). Genes: dapE (FDP25_11410, A0A844CY54)
  N-succinyl-(2S,6S)-2,6-diaminopimelate + H2O = (2S,6S)-2,6-diaminopimelate + succinate [RHEA:22608]

Sub-pathway: DL-2,6-diaminopimelate from LL-2,6-diaminopimelate
Step 1 of 1: diaminopimelate epimerase (EC 5.1.1.7). Genes: dapF (FDP25_10675, A0A844CV17)
  (2S,6S)-2,6-diaminopimelate = meso-2,6-diaminopimelate [RHEA:15393]

Sub-pathway: L-lysine from DL-2,6-diaminopimelate
Step 1 of 1: diaminopimelate decarboxylase (EC 4.1.1.20). Genes: lysA (FDP25_07065, A0A844D1W4)
  meso-2,6-diaminopimelate + H(+) = L-lysine + CO2 [RHEA:15101]

Pathway: L-lysine biosynthesis via DAP pathway (amino-acid biosynthesis) in Roseovarius bejariae.
